Organism: Saccharum spontaneum
Source: MapMan bin assignment (PLAZA 5.0)

Molybdenum cofactor biosynthesis (18):
Sspon.01G0050620-1C, Sspon.04G0009250-1A, Sspon.04G0009250-2D, Sspon.04G0010190-1A, Sspon.04G0010190-2B, Sspon.04G0010190-3C, Sspon.04G0010190-4D, Sspon.05G0005880-1A, Sspon.05G0005880-4D, Sspon.05G0009890-1A, Sspon.05G0009890-1P, Sspon.05G0009890-2B, Sspon.05G0021880-1B, Sspon.05G0021880-2D, Sspon.05G0021900-1B, Sspon.08G0013680-2B, Sspon.08G0013680-3D, Sspon.08G0018830-2D

FMN/FAD biosynthesis (39):
Sspon.01G0001020-1A Sspon.01G0001020-1P Sspon.01G0001020-2B Sspon.01G0001020-3C Sspon.01G0001020-4D Sspon.01G0001480-1A Sspon.01G0001480-2B Sspon.01G0001480-3C Sspon.01G0016730-1A Sspon.01G0016730-2B Sspon.01G0016730-3C Sspon.01G0016730-4D Sspon.01G0030310-1A Sspon.01G0030310-2B Sspon.01G0030430-1A Sspon.01G0030430-2D Sspon.01G0043650-1B Sspon.02G0008300-1A Sspon.02G0008300-2B Sspon.02G0008300-3C Sspon.02G0018630-1A Sspon.02G0018630-2B Sspon.02G0018630-3C Sspon.02G0018630-4D Sspon.02G0028130-1A
Sspon.02G0028130-2B Sspon.02G0028130-3C Sspon.02G0028130-4D Sspon.04G0010000-1A Sspon.04G0010000-1P Sspon.04G0010000-2D Sspon.05G0005560-1A Sspon.05G0005560-2B Sspon.05G0005560-3C Sspon.05G0022540-1B Sspon.05G0022540-1P Sspon.05G0022540-2D Sspon.05G0036910-1D Sspon.05G0036910-1P

Iron-sulfur cluster assembly machinery (121):
Sspon.01G0008920-1A, Sspon.01G0008940-1A, Sspon.01G0008940-2B, Sspon.01G0008940-3D, Sspon.01G0021320-3C, Sspon.01G0021730-2B, Sspon.01G0023690-1P, Sspon.01G0023700-1A, Sspon.01G0023700-2C, Sspon.01G0023700-3D, Sspon.01G0029170-1A, Sspon.01G0029170-1P, Sspon.01G0035750-1B, Sspon.01G0035750-1P, Sspon.01G0035750-2P, Sspon.01G0038720-1B, Sspon.01G0038720-2C, Sspon.01G0044640-1B, Sspon.01G0044640-1T, Sspon.01G0044640-2D, Sspon.02G0007990-1A, Sspon.02G0007990-1P, Sspon.02G0007990-2C, Sspon.02G0007990-3D, Sspon.02G0011520-1A,
Sspon.02G0011520-2B, Sspon.02G0011520-3D, Sspon.02G0013930-1A, Sspon.02G0013930-2B, Sspon.02G0014010-1A, Sspon.02G0014010-2B, Sspon.02G0014010-3C, Sspon.02G0021430-1A, Sspon.02G0021430-2C, Sspon.02G0037590-1B, Sspon.02G0037620-1B, Sspon.02G0038730-1B, Sspon.02G0038730-2C, Sspon.02G0041910-1B, Sspon.02G0041910-2D, Sspon.02G0055010-1C, Sspon.03G0005270-1A, Sspon.03G0005270-3D, Sspon.03G0007090-1A, Sspon.03G0007090-2C, Sspon.03G0007100-4D, Sspon.03G0009700-1A, Sspon.03G0009700-1P, Sspon.03G0009700-2B, Sspon.03G0009700-2P,
Sspon.03G0009700-3C, Sspon.03G0009700-3P, Sspon.03G0009700-4D, Sspon.03G0016930-2B, Sspon.03G0016930-3D, Sspon.03G0019570-1A, Sspon.03G0019570-2B, Sspon.03G0019570-3C, Sspon.03G0019620-1A, Sspon.03G0029210-1B, Sspon.03G0029210-1P, Sspon.03G0029210-2D, Sspon.03G0029210-2P, Sspon.03G0029210-3P, Sspon.03G0029210-4P, Sspon.03G0029210-5P, Sspon.03G0032730-1B, Sspon.03G0032730-2D, Sspon.04G0008870-1A, Sspon.04G0008870-2B, Sspon.04G0008870-3C, Sspon.04G0008870-4D, Sspon.04G0012700-1A, Sspon.04G0012700-1P, Sspon.04G0012700-2D,
Sspon.04G0026790-1B, Sspon.04G0032100-1C, Sspon.05G0001070-1A, Sspon.05G0001070-1P, Sspon.05G0001070-2C, Sspon.05G0001070-3D, Sspon.05G0004140-1A, Sspon.05G0004140-2D, Sspon.05G0014970-1A, Sspon.05G0014970-2B, Sspon.05G0014970-3C, Sspon.05G0018060-1A, Sspon.05G0018070-1A, Sspon.05G0018070-2B, Sspon.05G0018070-3C, Sspon.05G0021060-1A, Sspon.05G0021060-1P, Sspon.05G0021060-2B, Sspon.05G0021060-3C, Sspon.05G0021060-4D, Sspon.05G0029290-3D, Sspon.06G0001520-1A, Sspon.06G0001520-2D, Sspon.06G0021060-1B, Sspon.06G0021070-1B,
Sspon.06G0028160-1C, Sspon.07G0012550-1A, Sspon.07G0013800-1A, Sspon.07G0019460-1A, Sspon.07G0019460-2C, Sspon.07G0026090-1B, Sspon.07G0026090-2C, Sspon.07G0026090-3D, Sspon.07G0037630-1D, Sspon.08G0008640-1A, Sspon.08G0008640-2D, Sspon.08G0012400-2B, Sspon.08G0012400-3C, Sspon.08G0015140-1A, Sspon.08G0015250-1A, Sspon.08G0015250-1P, Sspon.08G0015250-2B, Sspon.08G0015250-3D, Sspon.08G0016160-1A, Sspon.08G0016160-2B, Sspon.08G0016160-3D

Tetrapyrrol biosynthesis (78):
Sspon.01G0001250-1T, Sspon.01G0001250-2C, Sspon.01G0001250-2P, Sspon.01G0001250-3D, Sspon.01G0009180-1A, Sspon.01G0009180-2D, Sspon.01G0009190-2B, Sspon.01G0016700-1A, Sspon.01G0016700-1P, Sspon.01G0016700-2P, Sspon.01G0016700-3C, Sspon.01G0020840-1A, Sspon.01G0020840-2C, Sspon.01G0020840-3D, Sspon.01G0035110-1B, Sspon.01G0035110-2C, Sspon.01G0051140-1C, Sspon.01G0051140-2D, Sspon.02G0017440-1A, Sspon.02G0017440-2B, Sspon.03G0008280-1A, Sspon.03G0010720-1A, Sspon.03G0010720-2B, Sspon.03G0010720-3C, Sspon.03G0010720-4D,
Sspon.03G0011060-1A, Sspon.03G0011060-2B, Sspon.03G0011060-3C, Sspon.03G0011060-4D, Sspon.03G0015930-1A, Sspon.03G0034570-1B, Sspon.03G0034570-2C, Sspon.03G0034570-3D, Sspon.03G0037930-1C, Sspon.03G0037930-1P, Sspon.04G0009230-1A, Sspon.04G0009230-2B, Sspon.04G0009230-3C, Sspon.04G0009230-4D, Sspon.04G0009520-1A, Sspon.04G0009520-2C, Sspon.04G0020740-1A, Sspon.04G0020740-2C, Sspon.04G0026500-1B, Sspon.04G0026500-2C, Sspon.04G0026500-3D, Sspon.04G0028640-1B, Sspon.04G0028640-2C, Sspon.04G0028640-3D, Sspon.04G0029570-1B,
Sspon.04G0029570-1T, Sspon.04G0029570-2C, Sspon.04G0036300-1D, Sspon.04G0036300-1P, Sspon.04G0037450-1D, Sspon.05G0022610-1B, Sspon.05G0022610-2D, Sspon.05G0031020-1C, Sspon.05G0031020-1P, Sspon.05G0031020-2D, Sspon.06G0008350-1A, Sspon.06G0008350-1T, Sspon.06G0008350-2C, Sspon.06G0008350-3D, Sspon.06G0009160-1A, Sspon.06G0009160-1P, Sspon.06G0009160-2D, Sspon.07G0005200-1A, Sspon.07G0005200-2C, Sspon.07G0030550-1C, Sspon.08G0001950-1A, Sspon.08G0001950-2B, Sspon.08G0001950-3C, Sspon.08G0001950-4D, Sspon.08G0006390-1A,
Sspon.08G0006390-1P, Sspon.08G0006390-2B, Sspon.08G0006390-4D

Chlorophyll (107):
Sspon.07G0018500-1A, Sspon.01G0020530-2B, Sspon.03G0037420-2C, Sspon.05G0007050-3C, Sspon.01G0038080-1P, Sspon.03G0016540-3D, Sspon.02G0015420-2B, Sspon.07G0010040-4D, Sspon.04G0003530-2P, Sspon.03G0016540-1T, Sspon.04G0029160-1B, Sspon.06G0004350-3C, Sspon.02G0018650-1A, Sspon.03G0038650-1P, Sspon.01G0042570-3D, Sspon.01G0018280-1T, Sspon.02G0009380-2B, Sspon.07G0019210-1A, Sspon.04G0029160-2C, Sspon.01G0002710-3C, Sspon.05G0000740-2D, Sspon.01G0020530-1A, Sspon.02G0009380-4D, Sspon.03G0038650-2D, Sspon.01G0018280-1A,
Sspon.01G0047530-1P, Sspon.01G0038080-1B, Sspon.04G0003530-2C, Sspon.01G0042740-3D, Sspon.01G0024450-2B, Sspon.05G0000070-1A, Sspon.06G0000050-3D, Sspon.06G0004350-1P, Sspon.06G0000050-1A, Sspon.03G0017080-3D, Sspon.01G0024450-3D, Sspon.01G0020530-1P, Sspon.02G0009380-3C, Sspon.05G0007050-1A, Sspon.02G0015420-1P, Sspon.03G0037420-1B, Sspon.02G0015420-3C, Sspon.02G0018640-2C, Sspon.02G0018650-2C, Sspon.06G0004350-2B, Sspon.04G0003530-1A, Sspon.02G0026010-2C, Sspon.07G0007730-1A, Sspon.01G0009780-3D, Sspon.03G0016540-2T,
Sspon.07G0007730-3C, Sspon.03G0038650-1C, Sspon.01G0042570-1B, Sspon.02G0015420-4D, Sspon.01G0018280-4D, Sspon.01G0047530-1B, Sspon.01G0038080-2D, Sspon.05G0001100-2P, Sspon.01G0024450-1A, Sspon.06G0006370-4D, Sspon.01G0018280-2B, Sspon.01G0002710-1P, Sspon.01G0042740-2C, Sspon.05G0001100-1A, Sspon.05G0007050-4D, Sspon.02G0018650-1P, Sspon.05G0001100-3P, Sspon.03G0017080-2C, Sspon.01G0002710-2B, Sspon.04G0003530-1P, Sspon.02G0026010-3D, Sspon.05G0000740-1A, Sspon.06G0000050-2C, Sspon.01G0009780-1T, Sspon.03G0016540-1A,
Sspon.06G0004350-1A, Sspon.02G0018660-1A, Sspon.05G0001100-2D, Sspon.02G0018660-4D, Sspon.01G0002710-1A, Sspon.02G0009380-1A, Sspon.01G0042570-2C, Sspon.04G0003530-3D, Sspon.01G0018280-1P, Sspon.07G0010040-1A, Sspon.02G0015420-1A, Sspon.06G0006370-1A, Sspon.07G0010040-2B, Sspon.06G0000110-1A, Sspon.05G0008230-4D, Sspon.03G0016540-2C, Sspon.01G0018280-3C, Sspon.05G0007050-2B, Sspon.01G0009780-2C, Sspon.06G0006370-3C, Sspon.01G0042740-1B, Sspon.01G0020530-3D, Sspon.02G0018650-3D, Sspon.05G0008230-2B, Sspon.02G0018660-3C,
Sspon.01G0024450-1T, Sspon.01G0047540-1B, Sspon.02G0018660-2B, Sspon.01G0047530-2D, Sspon.05G0008230-3C, Sspon.06G0029360-1C, Sspon.06G0006370-2B

Phylloquinone biosynthesis (31):
Sspon.01G0004900-1A Sspon.01G0004900-2B Sspon.01G0004900-3D Sspon.01G0025730-1A Sspon.01G0025730-2B Sspon.01G0025730-3C Sspon.01G0025730-4D Sspon.02G0016010-1A Sspon.02G0016010-2D Sspon.02G0032570-1A Sspon.02G0032570-2B Sspon.02G0032570-3C Sspon.02G0032570-4D Sspon.02G0052050-1C Sspon.03G0007160-1A Sspon.03G0007160-2B Sspon.03G0007160-3C Sspon.03G0031980-1B Sspon.03G0031980-2C Sspon.03G0031980-3D Sspon.04G0009590-2B Sspon.04G0018200-2B Sspon.05G0007430-1A Sspon.05G0007430-2B Sspon.06G0024240-1P
Sspon.06G0024250-1B Sspon.06G0024250-1P Sspon.06G0024250-2C Sspon.07G0013780-3D Sspon.07G0032840-1C Sspon.07G0032840-2D

Lipoic acid biosynthesis (9):
Sspon.01G0038230-1B, Sspon.01G0038230-2D, Sspon.02G0030380-1A, Sspon.02G0030380-2C, Sspon.02G0030380-3D, Sspon.05G0010140-1A, Sspon.05G0010140-2B, Sspon.05G0010140-3C, Sspon.05G0010140-4D

Thiamine pyrophosphate biosynthesis (31):
Sspon.03G0014280-3C Sspon.07G0029750-1B Sspon.07G0020190-1P Sspon.03G0027530-2C Sspon.02G0003080-1A Sspon.07G0020200-3D Sspon.03G0027540-1P Sspon.07G0020190-1A Sspon.07G0009450-3C Sspon.07G0020190-3C Sspon.06G0020920-2C Sspon.03G0014280-2B Sspon.07G0009450-2B Sspon.07G0009450-4D Sspon.03G0014350-1A Sspon.03G0014350-3C Sspon.03G0013100-2B Sspon.06G0020920-3D Sspon.07G0020190-4D Sspon.03G0014350-2B Sspon.01G0046090-1P Sspon.01G0046090-2C Sspon.07G0009450-1A Sspon.02G0003080-2C Sspon.01G0046090-3D
Sspon.03G0027540-1B Sspon.06G0020920-1B Sspon.01G0046090-1B Sspon.03G0014280-1A Sspon.07G0020190-2B Sspon.03G0013100-1A

S-adenosyl methionine (SAM) cycle (13):
Sspon.03G0015850-2B, Sspon.03G0015040-3C, Sspon.06G0013840-2B, Sspon.06G0013840-4D, Sspon.03G0015850-2P, Sspon.03G0015850-1P, Sspon.03G0015850-3C, Sspon.03G0015850-4D, Sspon.06G0013840-1A, Sspon.03G0015850-3P, Sspon.03G0015040-2B, Sspon.03G0015040-1A, Sspon.03G0015850-1A

A biosynthesis (45):
Sspon.03G0023120-1A, Sspon.03G0024500-2C, Sspon.02G0023470-1A, Sspon.08G0022420-1B, Sspon.01G0033040-1P, Sspon.03G0024500-3D, Sspon.08G0022420-3D, Sspon.04G0025090-3D, Sspon.01G0033040-1A, Sspon.03G0014300-1A, Sspon.03G0023120-3C, Sspon.03G0023120-2B, Sspon.02G0009300-1A, Sspon.06G0005720-1A, Sspon.06G0023470-2C, Sspon.01G0033040-2D, Sspon.03G0024460-1A, Sspon.08G0022420-2C, Sspon.06G0005720-3C, Sspon.03G0005480-2C, Sspon.03G0023120-2P, Sspon.04G0018900-1A, Sspon.02G0023470-3C, Sspon.02G0009300-2C, Sspon.03G0024460-4D,
Sspon.03G0023120-1P, Sspon.06G0023470-1B, Sspon.03G0024500-1A, Sspon.03G0005480-1A, Sspon.03G0024460-2B, Sspon.03G0005480-3D, Sspon.02G0009300-3D, Sspon.03G0014300-2B, Sspon.06G0023470-1P, Sspon.04G0025090-1B, Sspon.03G0024460-1P, Sspon.06G0005720-2B, Sspon.04G0018900-3C, Sspon.03G0024460-3C, Sspon.04G0018900-2B, Sspon.08G0012090-3C, Sspon.01G0033040-1T, Sspon.03G0014300-3C, Sspon.08G0012090-1A, Sspon.04G0025090-2C

Tetrahydrofolate (76):
Sspon.02G0035930-2D Sspon.05G0001690-1A Sspon.03G0025210-1P Sspon.08G0002250-1P Sspon.01G0000640-1A Sspon.02G0035930-1B Sspon.07G0022590-1B Sspon.02G0016520-3D Sspon.07G0017660-1A Sspon.01G0020910-4D Sspon.03G0015410-1A Sspon.01G0000190-1A Sspon.06G0014140-2C Sspon.07G0025100-1B Sspon.02G0037480-2C Sspon.07G0025100-2D Sspon.07G0019170-3D Sspon.05G0001690-2B Sspon.04G0012840-1A Sspon.08G0017920-1B Sspon.02G0037480-1B Sspon.07G0012940-1A Sspon.02G0043910-2C Sspon.02G0034610-2C Sspon.02G0043910-1T
Sspon.07G0022590-2D Sspon.07G0012940-2B Sspon.04G0012840-1P Sspon.07G0035580-1D Sspon.01G0000640-2B Sspon.02G0016520-1A Sspon.02G0034610-1B Sspon.08G0002250-2C Sspon.07G0017630-4D Sspon.07G0022590-1T Sspon.02G0043910-3D Sspon.03G0015410-3C Sspon.07G0017650-2B Sspon.03G0025210-4D Sspon.01G0042430-1B Sspon.01G0042430-2D Sspon.01G0000190-1P Sspon.02G0016520-2C Sspon.03G0025210-1A Sspon.04G0029560-1T Sspon.01G0000190-2D Sspon.04G0012840-2B Sspon.08G0002250-1A Sspon.04G0029560-1B Sspon.03G0015410-2B
Sspon.03G0015410-1T Sspon.03G0025210-3C Sspon.04G0012840-3D Sspon.01G0000640-3C Sspon.02G0016520-1P Sspon.07G0019170-2B Sspon.06G0034840-1D Sspon.07G0017640-3D Sspon.01G0042430-1P Sspon.04G0029560-2C Sspon.07G0012940-4D Sspon.06G0014140-1A Sspon.08G0002250-3D Sspon.01G0020910-3C Sspon.03G0025210-2B Sspon.02G0003370-2B Sspon.07G0004210-2B Sspon.01G0020910-2B Sspon.02G0003370-1A Sspon.07G0019170-1A Sspon.01G0020910-1A Sspon.02G0037480-3D Sspon.05G0001690-1T Sspon.05G0001690-3D Sspon.07G0004210-1A
Sspon.07G0017650-1A

Biotin biosynthesis (11):
Sspon.01G0005650-1A Sspon.01G0005650-2B Sspon.01G0005650-3D Sspon.01G0014300-1A Sspon.04G0017590-1A Sspon.04G0017590-2C Sspon.06G0003330-1A Sspon.06G0003330-1P Sspon.06G0003330-2B Sspon.06G0003330-3C Sspon.06G0003330-4D

Pyridoxalphosphate biosynthesis (10):
Sspon.02G0026110-4D, Sspon.04G0019340-3C, Sspon.02G0030510-1A, Sspon.02G0026110-2B, Sspon.02G0030510-2C, Sspon.04G0019340-2B, Sspon.04G0019340-1A, Sspon.02G0026110-1A, Sspon.02G0030510-3D, Sspon.02G0026110-3C

Prenylquinone biosynthesis (51):
Sspon.08G0014790-1A, Sspon.04G0017080-2B, Sspon.06G0008380-2B, Sspon.05G0001110-1A, Sspon.08G0014790-3D, Sspon.04G0017080-4P, Sspon.08G0003680-1A, Sspon.04G0017080-1P, Sspon.04G0023370-2C, Sspon.03G0024690-1A, Sspon.06G0005400-4D, Sspon.07G0001290-3C, Sspon.04G0017080-1A, Sspon.03G0024690-2B, Sspon.07G0001290-1A, Sspon.01G0011880-1A, Sspon.03G0024690-1P, Sspon.04G0017080-4D, Sspon.04G0023370-3D, Sspon.06G0009680-1A, Sspon.03G0007350-1A, Sspon.01G0011960-2C, Sspon.05G0001110-2D, Sspon.06G0005400-1A, Sspon.01G0032200-1T,
Sspon.02G0031450-3C, Sspon.06G0008380-4D, Sspon.08G0003680-2B, Sspon.03G0015120-2B, Sspon.03G0024690-3D, Sspon.06G0009670-2D, Sspon.06G0005400-3C, Sspon.01G0032200-1P, Sspon.03G0015120-1A, Sspon.08G0003680-3C, Sspon.02G0031450-2B, Sspon.03G0044570-1D, Sspon.04G0017080-3P, Sspon.06G0008380-1A, Sspon.04G0017080-2P, Sspon.01G0063020-1D, Sspon.06G0008380-3C, Sspon.01G0032200-2D, Sspon.08G0014790-2B, Sspon.02G0031450-4D, Sspon.07G0037270-1D, Sspon.01G0011880-2D, Sspon.01G0032200-1A, Sspon.06G0005400-2B, Sspon.04G0017080-3C,
Sspon.01G0011960-1A

NAD/NADP biosynthesis (42):
Sspon.04G0000850-3D, Sspon.05G0017710-3C, Sspon.05G0011440-1A, Sspon.02G0020200-4D, Sspon.03G0026220-1B, Sspon.02G0020200-3C, Sspon.05G0011440-4D, Sspon.04G0033200-2P, Sspon.02G0008290-3C, Sspon.07G0024180-3D, Sspon.04G0000900-1T, Sspon.02G0020200-1A, Sspon.04G0000900-1A, Sspon.01G0032040-2B, Sspon.04G0008700-2B, Sspon.04G0033200-1P, Sspon.04G0021730-3D, Sspon.02G0008290-2B, Sspon.04G0000900-2P, Sspon.01G0032040-3D, Sspon.02G0008290-1A, Sspon.02G0016350-2C, Sspon.02G0020200-2B, Sspon.02G0016350-1A, Sspon.05G0017710-4D,
Sspon.04G0008700-3C, Sspon.04G0008700-1A, Sspon.05G0011440-3C, Sspon.03G0026220-2C, Sspon.05G0011440-2B, Sspon.04G0021730-2C, Sspon.04G0000850-1A, Sspon.05G0017710-2B, Sspon.04G0032400-2D, Sspon.04G0000900-3P, Sspon.07G0024180-2C, Sspon.07G0037630-1D, Sspon.04G0033200-2D, Sspon.07G0024180-1B, Sspon.04G0030900-1C, Sspon.05G0017710-1P, Sspon.04G0000850-2C

MapMan bin: Coenzyme metabolism
Identifier: 7
Child terms with annotated genes: Coenzyme metabolism > molybdenum cofactor biosynthesis (18); Coenzyme metabolism > FMN/FAD biosynthesis (39); Coenzyme metabolism > iron-sulfur cluster assembly machinery (121); Coenzyme metabolism > tetrapyrrol biosynthesis (78); Coenzyme metabolism > chlorophyll metabolism (107); Coenzyme metabolism > phylloquinone biosynthesis (31); Coenzyme metabolism > lipoic acid biosynthesis (9); Coenzyme metabolism > thiamine pyrophosphate biosynthesis (31); Coenzyme metabolism > S-adenosyl methionine (SAM) cycle (13); Coenzyme metabolism > coenzyme A biosynthesis (45); Coenzyme metabolism > tetrahydrofolate metabolism (76); Coenzyme metabolism > biotin biosynthesis (11); Coenzyme metabolism > pyridoxalphosphate biosynthesis (10); Coenzyme metabolism > prenylquinone biosynthesis (51); Coenzyme metabolism > NAD/NADP biosynthesis (42)
